# Phagosome - Galendromus occidentalis (western predatory mite)
KEGG pathway goe04145
Organism: Galendromus occidentalis (western predatory mite) (Eukaryotes > Animals > other Arthropods > Chelicerates)
Derived from the reference map by orthology, which does not show that the pathway is active here.
Class: Cellular Processes > Transport and catabolism

Phagocytosis is the process of taking in relatively large particles by a cell, and is a central mechanism in the tissue remodeling, inflammation, and defense against infectious agents. A phagosome is formed when the specific receptors on the phagocyte surface recognize ligands on the particle surface. After formation, nascent phagosomes progressively acquire digestive characteristics. This maturation of phagosomes involves regulated interaction with the other membrane organelles, including recycling endosomes, late endosomes and lysosomes. The fusion of phagosomes and lysosomes releases toxic products that kill most bacteria and degrade them into fragments. However, some bacteria have strategies to escape the bactericidal mechanisms associated with phagocytosis and survive within host phagocytes.

[Interactions and regulation (reference wiring, genes placed by orthology)]
* Rab5 binds Pi3K59F.
* The complex of btv group (btv, Dlic, 100899038 [DYNC1H], 100904188 [DYNC1I]) + Rab7 binds the complex of 100901483 [TUBA] group (100901483 [TUBA], 100901627 [TUBA], 100901802 [TUBA], 100903264 [TUBA], 100906885 [TUBA], 100907271 [TUBA], 100907415 [TUBA], 100907423 [TUBA], 100909018 [TUBA]) + 100897829 [TUBB] group (100897829 [TUBB], 100898879 [TUBB], 100902880 [TUBB], 100905790 [TUBB], 100906957 [TUBB]).
* 100901483 [TUBA] group binds 100897829 [TUBB] group.

[Genes]
* 100905955: syntaxin-12 [K13813]
* 100898579: actin, clone 403 [K05692]
* 100900539: actin-5C [K05692]
* 100901181: actin, cytoplasmic 2 [K05692]
* Syx18 (100899232): syntaxin-18 [K08492]
* Sec22 (100898835): vesicle-trafficking protein SEC22b-A [K08517]
* Rab5 (100909352): ras-related protein Rab-5C [K07888]
* Pi3K59F (100904509): phosphatidylinositol 3-kinase catalytic subunit type 3 [K00914; EC 2.7.1.137]
* Hrs (100900268): hepatocyte growth factor-regulated tyrosine kinase substrate [K12182]
* 100906547: V-type proton ATPase catalytic subunit A [K02145; EC 7.1.2.2]
* Vha55 (100905662): V-type proton ATPase subunit B [K02147]
* Vha44 (100907705): V-type proton ATPase subunit C 1-A [K02148]
* Vha36-1 (100906510): V-type proton ATPase subunit D [K02149]
* 100898199: V-type proton ATPase subunit E [K02150]
* Vha26 (100898230): V-type proton ATPase subunit E [K02150]
* Vha14-1 (108864570): V-type proton ATPase subunit F [K02151]
* Vha13 (100908616): V-type proton ATPase subunit G [K02152]
* 100906067: V-type proton ATPase subunit e 1 [K02153]
* 100898847: V-type proton ATPase 116 kDa subunit a [K02154]
* Vha100-1 (100906200): V-type proton ATPase 116 kDa subunit a [K02154]
* 100906337: V-type proton ATPase 116 kDa subunit a [K02154]
* 100905317: V-type proton ATPase subunit d-like [K02146]
* VhaAC39-1 (100908601): V-type proton ATPase subunit d [K02146]
* VhaSFD (100903564): V-type proton ATPase subunit H isoform X1 [K02144]
* 100909179: V-type proton ATPase 16 kDa proteolipid subunit [K02155]
* 100900494: V-type proton ATPase 21 kDa proteolipid subunit [K03661]
* Rab7 (100899833): ras-related protein rab7 [K07897; EC 3.6.5.2]
* 100899038: dynein heavy chain, cytoplasmic [K10413]
* btv (100906572): cytoplasmic dynein 2 heavy chain 1 [K10414]
* 100904188: cytoplasmic dynein 1 intermediate chain 1 [K10415]
* Dlic (100899256): cytoplasmic dynein 1 light intermediate chain 1 [K10416]
* 100901483: tubulin alpha-3 chain [K07374]
* 100901627: LOW QUALITY PROTEIN: tubulin alpha-3 chain [K07374]
* 100901802: tubulin alpha-1 chain [K07374]
* 100903264: tubulin alpha-1C chain [K07374]
* 100906885: tubulin alpha-2 chain [K07374]
* 100907271: tubulin alpha-8 chain [K07374]
* 100907415: tubulin alpha-8 chain [K07374]
* 100907423: tubulin alpha-3 chain [K07374]
* 100909018: tubulin alpha-8 chain [K07374]
* 100897829: tubulin beta chain [K07375]
* 100898879: tubulin beta chain [K07375]
* 100902880: tubulin beta chain [K07375]
* 100905790: tubulin beta-4 chain [K07375]
* 100906957: tubulin beta chain [K07375]
* 100907651: integumentary mucin C.1 [K06528]
* fab1 (100909092): 1-phosphatidylinositol 3-phosphate 5-kinase [K00921; EC 2.7.1.150]
* CtsL1 (100898416): cathepsin L1 [K01365; EC 3.4.22.15]
* 100898496: cathepsin L [K01365; EC 3.4.22.15]
* 100898769: cathepsin L1 [K01365; EC 3.4.22.15]
* 100898858: cathepsin L1 [K01365; EC 3.4.22.15]
* 100899060: cathepsin L1 [K01365; EC 3.4.22.15]
* 100899126: cathepsin L1 [K01365; EC 3.4.22.15]
* 100899651: cathepsin L1 [K01365; EC 3.4.22.15]
* 100902297: cathepsin L1-like [K01365; EC 3.4.22.15]
* 100902438: cathepsin L1-like [K01365; EC 3.4.22.15]
* 100902578: cathepsin L1-like [K01365; EC 3.4.22.15]
* 100904469: mexicain [K01365; EC 3.4.22.15]
* 100905496: cathepsin L1 [K01365; EC 3.4.22.15]
* 100905919: zingipain-1 [K01365; EC 3.4.22.15]
* 100907841: cathepsin L1 [K01365; EC 3.4.22.15]
* 108865115: cathepsin L [K01365; EC 3.4.22.15]
* 114827975: cathepsin L1-like [K01365; EC 3.4.22.15]
* 100904351: cathepsin L1 [K01368; EC 3.4.22.27]
* 100905087: cathepsin L1 [K01368; EC 3.4.22.27]
* 100905345: cathepsin L1 [K01368; EC 3.4.22.27]
* Sec61alpha (100908819): protein transport protein Sec61 subunit alpha [K10956]
* 100904304: protein transport protein Sec61 subunit gamma [K07342]
* 100897741: calreticulin [K08057]
* 100905769: calreticulin [K08057]
* 100898331: calnexin [K08054]
* 100907318: LOW QUALITY PROTEIN: complement C3 [K03990]
* mys (100897265): LOW QUALITY PROTEIN: integrin beta-PS [K05719]
* Tsp (100899248): cartilage oligomeric matrix protein [K04659]
* 100900493: scavenger receptor class B member 1 [K13885]
* 100903236: lysosome membrane protein 2 [K13885]
* 100904830: scavenger receptor class B member 1 [K13885]
* 100907226: scavenger receptor class B member 1-like [K13885]
* 100899838: ras-related protein Rac1 [K04392]
* 100903299: ras-related protein Rac1-like [K04392]
* Mtl (100907724): ras-related C3 botulinum toxin substrate 1 [K04392]
* 100908358: cell division control protein 42 homolog [K04392]
* VhaAC45 (100905481)
* 100906352
* 100908437
